CMP-3-deoxy-D-manno-octulosonate biosynthesis in Haliscomenobacter hydrossis DSM 1100

Class: Nucleotide-sugar biosynthesis. Proteins placed by automatic annotation (unreviewed entries).

Sub-pathway: CMP-3-deoxy-D-manno-octulosonate from 3-deoxy-D-manno-octulosonate and CTP
Step 1 of 1: 3-deoxy-manno-octulosonate cytidylyltransferase (EC 2.7.7.38). Genes: kdsB (Halhy_6322, F4L7G1)
  3-deoxy-alpha-D-manno-oct-2-ulosonate + CTP = CMP-3-deoxy-beta-D-manno-octulosonate + diphosphate [RHEA:23448]
